Siroheme biosynthesis in Pseudomonas corrugata

Class: Porphyrin-containing compound metabolism. Proteins placed by automatic annotation (unreviewed entries).

Sub-pathway: precorrin-2 from uroporphyrinogen III
Step 1 of 1: uroporphyrinogen-III C-methyltransferase (EC 2.1.1.107); sirohydrochlorin ferrochelatase (EC 4.99.1.4); precorrin-2 dehydrogenase (EC 1.3.1.76). Genes: cysG (ALQ77_01369, A0A3M3EGY7)
  uroporphyrinogen III + 2 S-adenosyl-L-methionine = precorrin-2 + 2 S-adenosyl-L-homocysteine + H(+) [RHEA:32459]
  siroheme + 2 H(+) = sirohydrochlorin + Fe(2+) [RHEA:24360]
  precorrin-2 + NAD(+) = sirohydrochlorin + NADH + 2 H(+) [RHEA:15613]

Not placed at a step:
Other members. Genes: ALQ77_00837 (A0A3M3EBV7), ALQ77_03222 (A0A3M3EJC7)
